Cell cycle organisation > mitosis and meiosis > chromatin condensation > condensin I complex
Brachypodium distachyon, MapMan bin assignment (PLAZA 5.0)

Identifier: 13.3.1.2
Parent bin: Cell cycle organisation > mitosis and meiosis > chromatin condensation
Child terms with annotated genes: Cell cycle organisation > mitosis and meiosis > chromatin condensation > condensin I complex > component CAP-D2A (1); Cell cycle organisation > mitosis and meiosis > chromatin condensation > condensin I complex > component CAP-G (1); Cell cycle organisation > mitosis and meiosis > chromatin condensation > condensin I complex > component CAP-H (1)

Cell cycle organisation > mitosis and meiosis > chromatin condensation > condensin I complex > component CAP-D2A (1):
- LOC100826393 (condensin complex subunit 1)

Cell cycle organisation > mitosis and meiosis > chromatin condensation > condensin I complex > component CAP-G (1):
- LOC100844635 (condensin complex subunit 3)

Cell cycle organisation > mitosis and meiosis > chromatin condensation > condensin I complex > component CAP-H (1):
LOC100845188
